A KEGG organism pathway
Organism: Hippea maritima (Prokaryotes > Bacteria > Campylobacterota > Hippea)
Derived from the reference map by orthology, which does not show that the pathway is active here.

## Reaction sequence 1 (genes listed for only part of it)
(1) Tetrahydrofolate <=> 5,10-Methylenetetrahydrofolate. 5,10-Methylenetetrahydrofolate + Glycine + H2O <=> Tetrahydrofolate + L-Serine (R00945, EC 2.1.2.1). Catalysed by glycine hydroxymethyltransferase: Hipma_1306.
(2) 5,10-Methylenetetrahydrofolate <=> 5,10-Methenyltetrahydrofolate. 5,10-Methylenetetrahydrofolate + NADP+ <=> 5,10-Methenyltetrahydrofolate + NADPH (R01220, EC 1.5.1.5). Catalysed by methylenetetrahydrofolate dehydrogenase (NADP+) / methenyltetrahydrofolate cyclohydrolase: Hipma_0715.
(3) 5,10-Methenyltetrahydrofolate <=> 10-Formyltetrahydrofolate. 5,10-Methenyltetrahydrofolate + H2O <=> 10-Formyltetrahydrofolate + H+ (R01655, EC 3.5.4.9). Catalysed by methylenetetrahydrofolate dehydrogenase (NADP+) / methenyltetrahydrofolate cyclohydrolase: Hipma_0715.
(4) 10-Formyltetrahydrofolate <=> Tetrahydrofolate. Reaction R00943. No gene is listed for this step.

## Further reactions
  5-Methyltetrahydrofolate <=> Tetrahydrofolate. 5-Methyltetrahydrofolate + L-Homocysteine <=> Tetrahydrofolate + L-Methionine (R00946, EC 2.1.1.13). Catalysed by 5-methyltetrahydrofolate--homocysteine methyltransferase: Hipma_0948.
  5,10-Methylenetetrahydrofolate <=> Tetrahydrofolate. 5,10-Methylenetetrahydrofolate + dUMP + NADPH + H+ <=> Tetrahydrofolate + dTMP + NADP+ (R06613, EC 2.1.1.148). Catalysed by thymidylate synthase (FAD): Hipma_0811.
  5,10-Methylenetetrahydrofolate => 5-Methyltetrahydrofolate. 5-Methyltetrahydrofolate + NAD+ <=> 5,10-Methylenetetrahydrofolate + NADH + H+ (R07168, EC 1.5.1.54). Catalysed by methylenetetrahydrofolate reductase (NADH): Hipma_1430.
  Folinic acid => 5,10-Methenyltetrahydrofolate. ATP + Folinic acid + H+ <=> ADP + Orthophosphate + 5,10-Methenyltetrahydrofolate (R02301, EC 6.3.3.2). Catalysed by 5-formyltetrahydrofolate cyclo-ligase: Hipma_1484.
  5,10-Methenyltetrahydrofolate => Tetrahydrofolate. 5'-Phosphoribosylglycinamide + 5,10-Methenyltetrahydrofolate + H2O <=> 5'-Phosphoribosyl-N-formylglycinamide + Tetrahydrofolate (R04326, EC 2.1.2.2). Catalysed by phosphoribosylglycinamide formyltransferase 1: Hipma_0515.
  10-Formyltetrahydrofolate => Tetrahydrofolate. L-Methionyl-tRNA + 10-Formyltetrahydrofolate <=> Tetrahydrofolate + N-Formylmethionyl-tRNA (R03940, EC 2.1.2.9). Catalysed by methionyl-tRNA formyltransferase: Hipma_0613.
  10-Formyltetrahydrofolate <=> Tetrahydrofolate. 10-Formyltetrahydrofolate + 5'-Phosphoribosylglycinamide <=> Tetrahydrofolate + 5'-Phosphoribosyl-N-formylglycinamide (R04325, EC 2.1.2.2). Catalysed by phosphoribosylglycinamide formyltransferase 1: Hipma_0515.
  10-Formyltetrahydrofolate <=> Tetrahydrofolate. 10-Formyltetrahydrofolate + 1-(5'-Phosphoribosyl)-5-amino-4-imidazolecarboxamide <=> Tetrahydrofolate + 1-(5'-Phosphoribosyl)-5-formamido-4-imidazolecarboxamide (R04560, EC 2.1.2.3). Catalysed by phosphoribosylaminoimidazolecarboxamide formyltransferase / IMP cyclohydrolase: Hipma_1058.

This pathway is One carbon pool by folate - Hippea maritima.
KEGG pathway hmr00670
Class: Metabolism > Metabolism of cofactors and vitamins
